One subsystem of EMBL GEMs Oceanibaculum pacificum MCCC 1A02656, a genome-scale metabolic model of Oceanibaculum pacificum MCCC 1A02656: 79 reactions and 48 genes.
The model file names no subsystems; reactions are grouped by the subsystem or pathway that their identifiers have in BiGG, VMH, KEGG or MetaCyc, so a group may be only a fragment of its pathway.

1. Adenylate kinase, EC 2.7.4.3
   AMP + ATP <-> 2 ADP  (cytosol)
   Genes: WP_067559797.1

2. Adentylate kinase (GTP), EC 2.7.4.4
   AMP + GTP <-> ADP + GDP  (cytosol)
   Genes: WP_067559797.1

3. Adenylate cyclase, EC 4.6.1.1
   ATP -> CAMP + Diphosphate  (cytosol)
   Genes: WP_067551075.1 or WP_067551828.1

4. 3',5'-cyclic-nucleotide phosphodiesterase, EC 3.1.4.53
   CAMP + H2O -> AMP + H+  (cytosol)
   Genes: WP_067557175.1 or WP_067557695.1 or WP_067557770.1 or WP_067558253.1

5. ADPribose diphosphatase, EC 3.6.1.13
   ADPribose + H2O -> AMP + 2 H+ + Alpha-D-Ribose 5-phosphate  (cytosol)
   Genes: WP_067559579.1 or WP_067560372.1

6. ATP amine hydrolysis (spontaneous), EC 3.5.4.18
   ATP + H+ + H2O -> ITP + Ammonium  (cytosol)
   Genes: none (spontaneous)

7. Adentylate kinase (ITP)
   AMP + ITP <-> ADP + IDP  (cytosol)
   Genes: WP_067559797.1

8. Nucleoside triphosphate pyrophosphorylase (itp), EC 3.6.1.8
   H2O + ITP -> H+ + IMP + Diphosphate  (cytosol)
   Genes: WP_067551234.1

9. 5'-nucleotidase (IMP), EC 3.1.3.5
   H2O + IMP -> Inosine + Phosphate  (cytosol)
   Genes: WP_067556324.1

10. Purine-nucleoside phosphorylase (Inosine), EC 2.4.2.15
   Inosine + Phosphate <-> Hypoxanthine + Alpha-D-Ribose 1-phosphate  (cytosol)

11. Hypoxanthine dehydrogenase, EC 1.17.1.4
   H2O + Hypoxanthine + Nicotinamide adenine dinucleotide -> H+ + Nicotinamide adenine dinucleotide - reduced + Xanthine  (cytosol)
   Genes: WP_067554462.1 or WP_067557950.1 or WP_084462809.1

12. Purine-nucleoside phosphorylase (Xanthosine), EC 2.4.2.1
   Phosphate + Xanthosine <-> Alpha-D-Ribose 1-phosphate + Xanthine  (cytosol)

13. Purine-nucleoside phosphorylase (Adenosine), EC 2.4.2.1
   Adenosine + Phosphate <-> Adenine + Alpha-D-Ribose 1-phosphate  (cytosol)

14. Adenine phosphoribosyltransferase, EC 2.4.2.8
   Adenine + 5-Phospho-alpha-D-ribose 1-diphosphate -> AMP + Diphosphate  (cytosol)
   Genes: WP_067554007.1

15. Purine-nucleoside phosphorylase (Guanosine), EC 2.4.2.15
   Guanosine + Phosphate <-> Guanine + Alpha-D-Ribose 1-phosphate  (cytosol)

16. Guanine deaminase, EC 3.5.4.3
   Guanine + H+ + H2O -> Ammonium + Xanthine  (cytosol)
   Genes: WP_067551939.1 or WP_084462588.1

17. Xanthine dehydrogenase, EC 1.17.1.4
   H2O + Nicotinamide adenine dinucleotide + Xanthine -> H+ + Nicotinamide adenine dinucleotide - reduced + Urate  (cytosol)
   Genes: WP_067554462.1 or WP_067557950.1 or WP_084462809.1

18. Xanthine phosphoribosyltransferase, EC 2.4.2.8
   5-Phospho-alpha-D-ribose 1-diphosphate + Xanthine -> Diphosphate + Xanthosine 5'-phosphate  (cytosol)
   Genes: WP_067551793.1

19. 5'-nucleotidase (XMP), EC 3.1.3.5
   H2O + Xanthosine 5'-phosphate -> Phosphate + Xanthosine  (cytosol)
   Genes: WP_067554390.1 or WP_067556324.1

20. Guanine phosphoribosyltransferase, EC 2.4.2.8
   Guanine + 5-Phospho-alpha-D-ribose 1-diphosphate -> GMP + Diphosphate  (cytosol)
   Genes: WP_067551793.1

21. Guanylate kinase (GMP:ATP), EC 2.7.4.8
   ATP + GMP <-> ADP + GDP  (cytosol)
   Genes: WP_067553393.1

22. 5'-nucleotidase (GMP), EC 3.1.3.5
   GMP + H2O -> Guanosine + Phosphate  (cytosol)
   Genes: WP_067554390.1 or WP_067556324.1

23. Hypoxanthine phosphoribosyltransferase (Hypoxanthine), EC 2.4.2.8
   Hypoxanthine + 5-Phospho-alpha-D-ribose 1-diphosphate -> IMP + Diphosphate  (cytosol)
   Genes: WP_067551793.1

24. Purine-nucleoside phosphorylase (Deoxyinosine), EC 2.4.2.4
   Deoxyinosine + Phosphate <-> 2-Deoxy-D-ribose 1-phosphate + Hypoxanthine  (cytosol)

25. Deoxyuridine phosphorylase, EC 2.4.2.4
   Deoxyuridine + Phosphate <-> 2-Deoxy-D-ribose 1-phosphate + Uracil  (cytosol)

26. Dihydrouracil dehydrogenase (NAD), EC 1.3.1.1
   5,6-dihydrouracil + Nicotinamide adenine dinucleotide <-> H+ + Nicotinamide adenine dinucleotide - reduced + Uracil  (cytosol)

27. Uracil phosphoribosyltransferase, EC 2.4.2.9
   5-Phospho-alpha-D-ribose 1-diphosphate + Uracil -> Diphosphate + UMP  (cytosol)
   Genes: WP_067552629.1

28. 5'-nucleotidase (UMP), EC 3.1.3.5
   H2O + UMP -> Phosphate + Uridine  (cytosol)
   Genes: WP_067554390.1 or WP_067554414.1 or WP_067556324.1 or WP_067557639.1

29. Uridine kinase  ATPUridine, EC 2.7.1.48
   ATP + Uridine -> ADP + H+ + UMP  (cytosol)

30. UMP kinase, EC 2.7.4.4
   ATP + UMP <-> ADP + UDP  (cytosol)
   Genes: WP_067555057.1 or WP_067557209.1

31. Cytosine deaminase, EC 3.5.4.1
   Cytosine + H+ + H2O -> Ammonium + Uracil  (cytosol)
   Genes: WP_067553722.1

32. Cytidylate kinase (CMP), EC 2.7.4.25
   ATP + CMP <-> ADP + CDP  (cytosol)
   Genes: WP_067555057.1

33. Nucleoside-diphosphate kinase (ATP:CDP), EC 2.7.4.6
   ATP + CDP <-> ADP + CTP  (cytosol)
   Genes: WP_067559797.1

34. Nucleoside triphosphate pyrophosphorylase (ctp), EC 3.6.1.8
   CTP + H2O -> CMP + H+ + Diphosphate  (cytosol)
   Genes: WP_067554155.1 or WP_084462570.1

35. Ribonucleoside-diphosphate reductase (CDP), EC 1.17.4.1
   CDP + Reduced thioredoxin -> DCDP + H2O + Oxidized thioredoxin  (cytosol)
   Genes: WP_067551137.1 or WP_067551480.1 or WP_067552626.1 or WP_067560236.1

36. Cytidylate kinase (dCMP), EC 2.7.4.25
   ATP + DCMP <-> ADP + DCDP  (cytosol)
   Genes: WP_067555057.1

37. Nucleoside-diphosphate kinase (ATP:dCDP), EC 2.7.4.6
   ATP + DCDP <-> ADP + DCTP  (cytosol)
   Genes: WP_067559797.1

38. Nucleoside triphosphate pyrophosphorylase (dctp), EC 3.6.1.65
   DCTP + H2O -> DCMP + H+ + Diphosphate  (cytosol)
   Genes: WP_067554155.1 or WP_084462570.1

39. 5'-nucleotidase (dCMP), EC 3.1.3.89
   DCMP + H2O -> Deoxycytidine + Phosphate  (cytosol)
   Genes: WP_067554390.1 or WP_067556324.1

40. Diguanylate cyclase
   2 GTP -> 2 Diphosphate + Cyclic diguanosine monophosphate  (cytosol)
   Genes: WP_067551750.1 or WP_067553014.1 or WP_067554618.1 or WP_067554636.1 or WP_067557996.1 or WP_067558253.1 or WP_067558785.1 or WP_067559056.1

41. GTP amine hydrolysis (spontaneous)
   GTP + H+ + H2O -> Ammonium + XTP  (cytosol)
   Genes: none (spontaneous)

42. Nucleoside triphosphate pyrophosphorylase (xtp), EC 3.6.1.66
   H2O + XTP -> H+ + Diphosphate + Xanthosine 5'-phosphate  (cytosol)
   Genes: WP_067551234.1

43. Linear diguanylate phosphodiesterase
   H2O + 5-Phosphoguanylyl(3->5)guanosine -> 2 GMP + H+  (cytosol)

44. Malonic semialdehyde reductase, EC 1.1.1.298
   H+ + Malonate semialdehyde + Nicotinamide adenine dinucleotide phosphate - reduced -> 3-Hydroxypropanoate + Nicotinamide adenine dinucleotide phosphate  (cytosol)
   Genes: WP_067554158.1 or WP_067556498.1

45. Nucleoside-diphosphate kinase (ATP:GDP), EC 2.7.4.6
   ATP + GDP <-> ADP + GTP  (cytosol)
   Genes: WP_067559797.1

46. Nucleoside-diphosphate kinase (ATP:UDP), EC 2.7.4.6
   ATP + UDP <-> ADP + UTP  (cytosol)
   Genes: WP_067559797.1

47. Nucleoside triphosphate pyrophosphorylase (utp), EC 3.6.1.8
   H2O + UTP -> H+ + Diphosphate + UMP  (cytosol)
   Genes: WP_067554155.1

48. Nicotinate-nucleotide adenylyltransferase, EC 2.7.7.18
   ATP + H+ + Nicotinate D-ribonucleotide <-> Deamino-NAD+ + Diphosphate  (cytosol)
   Genes: WP_084462690.1

49. 5'-nucleotidase (CMP), EC 3.1.3.91
   CMP + H2O -> Cytidine + Phosphate  (cytosol)
   Genes: WP_067554390.1 or WP_067556324.1 or WP_067557639.1

50. 5'-nucleotidase (AMP), EC 3.1.3.5
   AMP + H2O -> Adenosine + Phosphate  (cytosol)
   Genes: WP_067554390.1 or WP_067556324.1

51. Adenosine kinase, EC 2.7.1.74
   Adenosine + ATP -> ADP + AMP + H+  (cytosol)
   Genes: WP_067550892.1 or WP_067559797.1

52. Nucleoside triphosphate pyrophosphorylase (gtp), EC 3.6.1.8
   GTP + H2O -> GMP + H+ + Diphosphate  (cytosol)
   Genes: WP_067554155.1

53. Nucleoside triphosphate pyrophosphorylase (atp), EC 3.6.1.8
   ATP + H2O -> AMP + H+ + Diphosphate  (cytosol)
   Genes: WP_067554155.1

54. Ribonucleoside-diphosphate reductase (ADP), EC 1.17.4.1
   ADP + Reduced thioredoxin -> DADP + H2O + Oxidized thioredoxin  (cytosol)
   Genes: WP_067551137.1 or WP_067551480.1 or WP_067552626.1 or WP_067560236.1

55. Deoxyadenylate kinase, EC 2.7.4.3
   ATP + DAMP <-> ADP + DADP  (cytosol)
   Genes: WP_067559797.1

56. Nucleoside-diphosphate kinase (ATP:dADP), EC 2.7.4.6
   ATP + DADP <-> ADP + DATP  (cytosol)
   Genes: WP_067559797.1

57. DATP amine hydrolysis (spontaneous)
   DATP + H+ + H2O -> DITP + Ammonium  (cytosol)
   Genes: none (spontaneous)

58. Nucleoside triphosphate pyrophosphorylase (ditp), EC 3.6.1.66
   DITP + H2O -> DIMP + H+ + Diphosphate  (cytosol)
   Genes: WP_067551234.1

59. 5'-nucleotidase (dIMP)
   DIMP + H2O -> Deoxyinosine + Phosphate  (cytosol)
   Genes: WP_067556324.1

60. Nucleoside triphosphate pyrophosphorylase (datp), EC 3.6.1.19
   DATP + H2O -> DAMP + H+ + Diphosphate  (cytosol)
   Genes: WP_067554155.1

61. 5'-nucleotidase (dAMP), EC 3.1.3.89
   DAMP + H2O -> Deoxyadenosine + Phosphate  (cytosol)
   Genes: WP_067554390.1 or WP_067556324.1

62. Ribonucleoside-diphosphate reductase (GDP), EC 1.17.4.1
   GDP + Reduced thioredoxin -> DGDP + H2O + Oxidized thioredoxin  (cytosol)
   Genes: WP_067551137.1 or WP_067551480.1 or WP_067552626.1 or WP_067560236.1

63. Deoxyguanylate kinase (dGMP:ATP), EC 2.7.4.8
   ATP + DGMP <-> ADP + DGDP  (cytosol)
   Genes: WP_067553393.1

64. Nucleoside-diphosphate kinase (ATP:dGDP), EC 2.7.4.6
   ATP + DGDP <-> ADP + DGTP  (cytosol)
   Genes: WP_067559797.1

65. Nucleoside triphosphate pyrophosphorylase (dgtp), EC 3.6.1.19
   DGTP + H2O -> DGMP + H+ + Diphosphate  (cytosol)
   Genes: WP_067554155.1

66. 5'-nucleotidase (dGMP), EC 3.1.3.89
   DGMP + H2O -> Deoxyguanosine + Phosphate  (cytosol)
   Genes: WP_067554390.1 or WP_067556324.1

67. Nucleoside triphosphate tripolyhydrolase, EC 3.1.5.1
   DGTP + H2O -> Deoxyguanosine + Inorganic triphosphate  (cytosol)
   Genes: WP_067551704.1

68. Ribonucleoside-diphosphate reductase (UDP), EC 1.17.4.1
   Reduced thioredoxin + UDP -> DUDP + H2O + Oxidized thioredoxin  (cytosol)
   Genes: WP_067551137.1 or WP_067551480.1 or WP_067552626.1 or WP_067560236.1

69. Nucleoside-diphosphate kinase (ATP:dUDP), EC 2.7.4.6
   ATP + DUDP <-> ADP + DUTP  (cytosol)
   Genes: WP_067559797.1

70. DUTP diphosphatase, EC 3.6.1.23
   DUTP + H2O -> DUMP + H+ + Diphosphate  (cytosol)
   Genes: WP_067551212.1

71. 5'-nucleotidase (dUMP), EC 3.1.3.89
   DUMP + H2O -> Deoxyuridine + Phosphate  (cytosol)
   Genes: WP_067554390.1 or WP_067554414.1 or WP_067556324.1

72. Deoxyuridine kinase (ATP:Deoxyuridine), EC 2.7.1.21
   ATP + Deoxyuridine -> ADP + DUMP + H+  (cytosol)

73. Thymidylate synthase, EC 2.1.1.45
   DUMP + 5,10-Methylenetetrahydrofolate -> 7,8-Dihydrofolate + DTMP  (cytosol)
   Genes: WP_067553085.1 or WP_067553973.1

74. DTMP kinase, EC 2.7.4.9
   ATP + DTMP <-> ADP + DTDP  (cytosol)
   Genes: WP_067554130.1

75. Nucleoside-diphosphate kinase (ATP:dTDP), EC 2.7.4.6
   ATP + DTDP <-> ADP + DTTP  (cytosol)
   Genes: WP_067559797.1

76. Nucleoside triphosphate pyrophosphorylase (dttp), EC 3.6.1.19
   DTTP + H2O -> DTMP + H+ + Diphosphate  (cytosol)
   Genes: WP_067554155.1

77. 5'-nucleotidase (dTMP), EC 3.1.3.89
   DTMP + H2O -> Phosphate + Thymidine  (cytosol)
   Genes: WP_067554390.1 or WP_067554414.1 or WP_067556324.1

78. Thymidine kinase (ATP:thymidine), EC 2.7.1.21
   ATP + Thymidine -> ADP + DTMP + H+  (cytosol)

79. Uridylate kinase (dUMP), EC 2.7.4.9
   ATP + DUMP <-> ADP + DUDP  (cytosol)
   Genes: WP_067554130.1 or WP_067557209.1

Subsystem: Nucleotide Salvage Pathway